Cell cycle organisation > DNA replication > elongation > DNA polymerase alpha complex > primase component POLA3
Oryza brachyantha, MapMan bin assignment (PLAZA 5.0)

Identifier: 13.2.3.1.3
Parent bin: Cell cycle organisation > DNA replication > elongation > DNA polymerase alpha complex

Genes assigned to this bin (1):
- LOC102715317 (probable DNA primase large subunit)
